Organism: Fusarium tricinctum. Proteins placed by automatic annotation (unreviewed entries).

Sub-pathway: L-serine from 3-phospho-D-glycerate
Step 1 of 3: phosphoglycerate dehydrogenase (EC 1.1.1.95). Genes: BKA59DRAFT_271829 (A0A8K0RRK3)
  (2R)-3-phosphoglycerate + NAD(+) = 3-phosphooxypyruvate + NADH + H(+) [RHEA:12641]
Step 2 of 3: phosphoserine transaminase (EC 2.6.1.52). Genes: BKA59DRAFT_186620 (A0A8K0RUK5)
  O-phospho-L-serine + 2-oxoglutarate = 3-phosphooxypyruvate + L-glutamate [RHEA:14329]
  4-(phosphooxy)-L-threonine + 2-oxoglutarate = (R)-3-hydroxy-2-oxo-4-phosphooxybutanoate + L-glutamate [RHEA:16573]

Not placed at a step:
Other members. Genes: BKA59DRAFT_286335 (A0A8K0RRC9)

Pathway: L-serine biosynthesis (amino-acid biosynthesis) in Fusarium tricinctum.
